One subsystem of EMBL GEMs Zunongwangia profunda SM A87 SMA 87, a genome-scale metabolic model of Zunongwangia profunda SM A87 SMA 87: 16 reactions and 9 genes.
The model file names no subsystems; reactions are grouped by the subsystem or pathway that their identifiers have in BiGG, VMH, KEGG or MetaCyc, so a group may be only a fragment of its pathway.

1. Lysine oxygenase, EC 1.13.12.2
   L-Lysine + O2 => CO2 + H+ + H2O + 5-Aminopentanamide  (cytosol)

2. APENTAMAH, EC 3.5.1.30
   H2O + 5-Aminopentanamide => 5-Aminopentanoate + Ammonia  (cytosol)
   Genes: WP_013069987.1

3. 5-aminopentanoate:2-oxoglutarate aminotransferase, EC 2.6.1.48
   2-Oxoglutarate + 5-Aminopentanoate <=> L-Glutamate + 5-Oxopentanoate  (cytosol)

4. 2 aminoadipate transaminase, EC 2.6.1.39
   L-Glutamate + 2 Oxoadipate <=> 2-Oxoglutarate + L 2 Aminoadipate  (cytosol)

5. D Lysine2 oxoglutarate aminotransferase
   2-Oxoglutarate + D-Lysine <=> D-Glutamate + 6-Amino-2-oxohexanoate  (cytosol)

6. PPD2CSPp spontaneous cyclization reaction
   6-Amino-2-oxohexanoate <=> H2O + Delta1-Piperideine-2-carboxylate  (cytosol)

7. L PipecolateNADP 2 oxidoreductase, EC 1.5.1.21
   H+ + NADPH + Delta1-Piperideine-2-carboxylate => NADP+ + L-Pipecolate  (cytosol)

8. L Pipecolateoxygen 1 6 oxidoreductase, EC 1.5.3.7
   O2 + L-Pipecolate => H+ + Hydrogen peroxide + 2,3,4,5-Tetrahydropyridine-2-carboxylate  (cytosol)

9. AAPSAS, EC 1.2.1.31, 1.4.1.18
   H+ + H2O + 2,3,4,5-Tetrahydropyridine-2-carboxylate <=> L 2 Aminoadipate 6 semialdehyde  (cytosol)

10. L-aminoadipate-semialdehyde dehydrogenase (NADH), EC 1.2.1.31
   H2O + NAD+ + L 2 Aminoadipate 6 semialdehyde => 2 H+ + NADH + L 2 Aminoadipate  (cytosol)
   Genes: WP_013069811.1

11. Glutarate-semialdehyde:NAD+ oxidoreductase, EC 1.2.1.20
   H2O + NAD+ + 5-Oxopentanoate => 2 H+ + NADH + Glutarate  (cytosol)
   Genes: WP_013072022.1 or WP_013072504.1 or WP_013073924.1

12. Glutaryl-CoA synthetase, EC 6.2.1.6
   ATP + CoA + Glutarate => ADP + Phosphate + Glutaryl-CoA  (cytosol)
   Genes: WP_013071799.1

13. Glutaryl-CoA dehydrogenase (citosol), EC 1.3.99.7
   FAD + H+ + Glutaryl-CoA => Crotonoyl-CoA + CO2 + FADH2  (cytosol)
   Genes: WP_013070022.1

14. Lysine racemase, EC 5.1.1.9
   L-Lysine <=> D-Lysine  (cytosol)

15. 2 Oxoadipatelipoamde 2 oxidoreductase decarboxylating and acceptor succinylating, EC 1.2.4.2
   H+ + 2 Oxoadipate + Lipoamide => CO2 + S-Glutaryldihydrolipoamide  (cytosol)
   Genes: WP_041580176.1

16. Glutaryl CoAdihydrolipoamide S succinyltransferase, EC 2.3.1.61
   CoA + S-Glutaryldihydrolipoamide => Dihydrolipoamide + Glutaryl-CoA  (cytosol)
   Genes: WP_013073913.1

Genes: WP_013069811.1, WP_013069987.1, WP_013071799.1, WP_013073913.1, WP_013070022.1, WP_041580176.1, WP_013072022.1, WP_013072504.1, WP_013073924.1

Subsystem: Lysine metabolism